Polyketide sugar unit biosynthesis - Moraxella cuniculi
KEGG pathway mcun00523
Organism: Moraxella cuniculi (Prokaryotes > Bacteria > other Gammaproteobacteria > Moraxella)
Projected from a reference pathway through KEGG orthologs, so not all of it need apply to this organism.
Class: Metabolism > Metabolism of terpenoids and polyketides

## dTDP-L-Rha biosynthesis, Glc-1P => dTDP-L-Rha (module M00793, complete in this genome)
Step 1: D-Glucose 1-phosphate => dTDP-glucose. dTTP + D-Glucose 1-phosphate <=> Diphosphate + dTDP-glucose (R02328, EC 2.7.7.24). Catalysed by glucose-1-phosphate thymidylyltransferase: rmlA1 (NCTC10297_01235).
Step 2: dTDP-glucose => dTDP-4-oxo-6-deoxy-D-glucose. dTDP-glucose <=> dTDP-4-oxo-6-deoxy-D-glucose + H2O (R06513, EC 4.2.1.46). Catalysed by dTDP-glucose 4,6-dehydratase: rffG (NCTC10297_01237).
Step 3: dTDP-4-oxo-6-deoxy-D-glucose <=> dTDP-4-dehydro-beta-L-rhamnose (R06514, EC 5.1.3.13). Catalysed by dTDP-4-dehydrorhamnose 3,5-epimerase: rfbC (NCTC10297_01234).
Step 4: dTDP-4-dehydro-beta-L-rhamnose => dTDP-L-rhamnose. dTDP-L-rhamnose + NADP+ <=> dTDP-4-dehydro-beta-L-rhamnose + NADPH + H+ (R02777, EC 1.1.1.133). Catalysed by dTDP-4-dehydrorhamnose reductase: rfbD (NCTC10297_01236).

## Modules complete in this genome
  dTDP-L-Rha biosynthesis, Glc-1P => dTDP-L-Rha (M00793)
